Secondary metabolism > terpenoids > mevalonate pathway > mevalonate kinase
Coffea canephora, MapMan bin assignment (PLAZA 5.0)

Identifier: 9.1.1.4
Parent bin: Secondary metabolism > terpenoids > mevalonate pathway

Genes assigned to this bin (1):
- Cc00_g15600
